# Amino acid metabolism > degradation > branched-chain amino acid > acyl-CoA dehydrogenase oxidation > ETF electron transfer flavoprotein heterodimer

Organism: Zostera marina
Source: MapMan bin assignment (PLAZA 5.0)

Amino acid metabolism > degradation > branched-chain amino acid > acyl-CoA dehydrogenase oxidation > ETF electron transfer flavoprotein heterodimer > subunit alpha (1):
- Zosma01g18150

Amino acid metabolism > degradation > branched-chain amino acid > acyl-CoA dehydrogenase oxidation > ETF electron transfer flavoprotein heterodimer > subunit beta (1):
Zosma05g32140

Identifier: 4.2.7.8.1
Parent bin: Amino acid metabolism > degradation > branched-chain amino acid > acyl-CoA dehydrogenase oxidation
Child terms with annotated genes: Amino acid metabolism > degradation > branched-chain amino acid > acyl-CoA dehydrogenase oxidation > ETF electron transfer flavoprotein heterodimer > subunit alpha (1); Amino acid metabolism > degradation > branched-chain amino acid > acyl-CoA dehydrogenase oxidation > ETF electron transfer flavoprotein heterodimer > subunit beta (1)
